Organism: Liquorilactobacillus ghanensis DSM 18630. Proteins placed by automatic annotation (unreviewed entries).

Sub-pathway: XMP from xanthine
Step 1 of 1: xanthine phosphoribosyltransferase (EC 2.4.2.22). Genes: xpt (FC89_GL001909, A0A0R1VH22)
  XMP + diphosphate = xanthine + 5-phospho-alpha-D-ribose 1-diphosphate [RHEA:10800]

Pathway: XMP biosynthesis via salvage pathway (purine metabolism) in Liquorilactobacillus ghanensis DSM 18630.
